Organism: Morganella morganii subsp. morganii KT. Proteins placed by automatic annotation (unreviewed entries).

Sub-pathway: glutathione from L-cysteine and L-glutamate
Step 1 of 2: glutamate--cysteine ligase (EC 6.3.2.2). Genes: gshA (MU9_1292, J7TXZ4)
  L-cysteine + L-glutamate + ATP = gamma-L-glutamyl-L-cysteine + ADP + phosphate + H(+) [RHEA:13285]
Step 2 of 2: glutathione synthase (EC 6.3.2.3). Genes: gshB (MU9_1254, J7TMA5)
  gamma-L-glutamyl-L-cysteine + glycine + ATP = glutathione + ADP + phosphate + H(+) [RHEA:13557]

Pathway: glutathione biosynthesis (sulfur metabolism) in Morganella morganii subsp. morganii KT.
